Pyrimidine synthesis in Bacteroides faecis ERR1204043
Subsystem of AGORA2 Bacteroides faecis ERR1204043, a genome-scale metabolic model of Bacteroides faecis ERR1204043, version 2.01. It holds 12 reactions and 19 genes.

1. Carbamoyl-Phosphate Synthase (Glutamine-Hydrolysing) (CBPS), EC 6.3.5.5
   2 ATP + L-glutamine + Water + Bicarbonate => 2 ADP + Carbamoyl phosphate + L-glutamate + 2 proton + hydrogenphosphate  (cytosol)
   Genes: (ERR1204043.contigs.RAST.CDS.3868 or ERR1204043.contigs.RAST.CDS.4802) and ERR1204043.contigs.RAST.CDS.3869

2. aspartate carbamoyltransferase (ASPCT), EC 2.1.3.2
   L-aspartate + Carbamoyl phosphate => N-Carbamoyl-L-aspartate + proton + hydrogenphosphate  (cytosol)
   Genes: ERR1204043.contigs.RAST.CDS.2489 or ERR1204043.contigs.RAST.CDS.2490

3. Dihydroorotase (DHORTS), EC 3.5.2.3
   (S)-dihydroorotate + Water <=> N-Carbamoyl-L-aspartate + proton  (cytosol)
   Genes: ERR1204043.contigs.RAST.CDS.4098

4. CTP Synthase (Glutamine) (CTPS2), EC 6.3.4.2
   ATP + L-glutamine + Water + UTP => ADP + CTP + L-glutamate + 2 proton + hydrogenphosphate  (cytosol)
   Genes: ERR1204043.contigs.RAST.CDS.467

5. dihydoorotic acid dehydrogenase (quinone8) (DHORD2), EC 1.3.5.2
   (S)-dihydroorotate + Ubiquinone-8 => Orotate + Ubiquinol-8  (cytosol)
   Genes: (ERR1204043.contigs.RAST.CDS.3113 and ERR1204043.contigs.RAST.CDS.3114) or ERR1204043.contigs.RAST.CDS.2813

6. Orotidine-5-phosphate pyrophosphate phosphoribosyltransferase (OROTPT), EC 2.4.2.10
   Orotate + 5-Phospho-alpha-D-ribose 1-diphosphate => Orotidine 5-phosphate + Diphosphate  (cytosol)
   Genes: ERR1204043.contigs.RAST.CDS.5259

7. Orotidine-5-Phosphate Decarboxylase (OMPDC), EC 4.1.1.23
   proton + Orotidine 5-phosphate => Carbon dioxide + UMP  (cytosol)
   Genes: ERR1204043.contigs.RAST.CDS.3018

8. dihydroorotic acid (menaquinone-8) (DHORD5), EC 1.3.5.2
   (S)-dihydroorotate + Menaquinone 8 => Menaquinol 8 + Orotate  (cytosol)
   Genes: (ERR1204043.contigs.RAST.CDS.3113 and ERR1204043.contigs.RAST.CDS.3114) or ERR1204043.contigs.RAST.CDS.2813

9. Uridine Kinase (ATP:Uridine) (URIK1), EC 2.7.1.213, 2.7.1.48
   ATP + Uridine => ADP + proton + UMP  (cytosol)
   Genes: ERR1204043.contigs.RAST.CDS.2268 or ERR1204043.contigs.RAST.CDS.1169

10. uridine kinase (GTP:Uridine) (URIK2), EC 2.7.1.48
   GTP + Uridine => GDP + proton + UMP  (cytosol)
   Genes: ERR1204043.contigs.RAST.CDS.1169 or ERR1204043.contigs.RAST.CDS.2268

11. uridine kinase (ITP:Uridine) (URIK3), EC 2.7.1.48
   ITP(3-) + Uridine => proton + IDP(3-) + UMP  (cytosol)
   Genes: ERR1204043.contigs.RAST.CDS.2268 or ERR1204043.contigs.RAST.CDS.1169

12. yUMP synthetase (YUMPS), EC 4.2.1.70
   alpha-D-Ribose 5-phosphate + uracil <=> Water + Pseudouridine 5-phosphate  (cytosol)
   Genes: (ERR1204043.contigs.RAST.CDS.2438 and ERR1204043.contigs.RAST.CDS.3050) or (ERR1204043.contigs.RAST.CDS.4050 and ERR1204043.contigs.RAST.CDS.4808 and unknown gene and ERR1204043.contigs.RAST.CDS.5279 and unknown genes